Sphingolipid metabolism in Bacteroides zhangwenhongii
Subsystem of 2650157.13 (emmamglass/ProbioticsAndWomensHealth), a genome-scale metabolic model of Bacteroides zhangwenhongii. It holds 6 reactions and 48 genes.
The model file names no subsystems; reactions are grouped by the subsystem or pathway that their identifiers have in BiGG, VMH, KEGG or MetaCyc, so a group may be only a fragment of its pathway.
The model names genes by KEGG entries, such as paef:R50345_09845. These are probably homologs, not this organism's own genes.

- LacCer + H2O <=> alpha-D-Galactose + Glucocerebroside in the cytosol. R06099 (EC 3.2.1.23), encoded by paef:R50345_09845 or vbh:CMV30_06060 or vbh:CMV30_05015 or nso:NIASO_08035 or pbt:ING2E5B_2293 or sphe:GFH32_12385 or coc:Coch_1011 or bxy:BXY_48310 or bcac:CGC64_16355 or bxy:BXY_04110 or pmw:B2K_29645 or mfu:LILAB_13730 or boa:Bovatus_00172 or alus:STSP2_02529 or mbas:ALGA_0699 or bxy:BXY_03840 or bxy:BXY_26210 or ttj:TTHB032 or boa:Bovatus_04876 or bis:DXK01_020345 or pdi:BDI_0983 or lrs:PX52LOC_03356 or bcac:CGC64_07470 or est:DN752_14270 or dys:G7050_11075 or pbk:Back11_57910 or ttf:THTE_2820 or psn:Pedsa_3402.
- H2O + Cerebroside <=> Ceramide + alpha-D-Galactose in the cytosol. D-galactosyl-N-acylsphingosine galactohydrolase (EC 3.2.1.46), encoded by wfu:AXE80_06115.
- H2O + Glucocerebroside <=> Ceramide + ALPHA-D-GLUCOSE in the cytosol. D-Glucosyl-N-acylsphingosine glucohydrolase (EC 3.2.1.45), encoded by vga:BSQ33_16595 or bcel:BcellWH2_02722 or boa:Bovatus_03422 or now:GBF35_12415.
- Sulfatide + H2O <=> Sulfate + H+ + Cerebroside in the cytosol. Sulfatide sulfohydrolase (EC 3.1.6.1, 3.1.6.8), encoded by bcac:CGC64_04205 or nko:Niako_0189 or btho:Btheta7330_04967 or spik:EXU85_28155 or psl:Psta_3681.
- Cerebroside + 5-acetamido-3,5-dideoxy-D-glycero-beta-D-galacto-non-2-ulopyranosonate <=> GM4 + H2O in the cytosol. Acylneuraminyl hydrolase (EC 3.2.1.18), encoded by mrub:DEO27_014765 or samb:SAM23877_6257 or erm:EYR00_12930 or muh:HYN43_014575 or bxy:BXY_09340.
- Digalactosylceramide + H2O <=> beta D-Galactose + Cerebroside in the cytosol. Digalactosylceramide galactohydrolase (EC 3.2.1.22), encoded by bth:BT_3131 or orh:Ornrh_1411 or bxy:BXY_20040 or bxy:BXY_19750 or bvs:BARVI_10620.

Genes: mrub:DEO27_014765, samb:SAM23877_6257, erm:EYR00_12930, muh:HYN43_014575, bxy:BXY_09340, paef:R50345_09845, vbh:CMV30_06060, vbh:CMV30_05015, nso:NIASO_08035, pbt:ING2E5B_2293, sphe:GFH32_12385, coc:Coch_1011, bxy:BXY_48310, bcac:CGC64_16355, bxy:BXY_04110, pmw:B2K_29645, mfu:LILAB_13730, boa:Bovatus_00172, alus:STSP2_02529, mbas:ALGA_0699, bxy:BXY_03840, bxy:BXY_26210, ttj:TTHB032, boa:Bovatus_04876, bis:DXK01_020345, pdi:BDI_0983, lrs:PX52LOC_03356, bcac:CGC64_07470, est:DN752_14270, dys:G7050_11075, pbk:Back11_57910, ttf:THTE_2820, psn:Pedsa_3402, vga:BSQ33_16595, bcel:BcellWH2_02722, boa:Bovatus_03422, now:GBF35_12415, bcac:CGC64_04205, nko:Niako_0189, btho:Btheta7330_04967, spik:EXU85_28155, psl:Psta_3681, bth:BT_3131, orh:Ornrh_1411, bxy:BXY_20040, bxy:BXY_19750, bvs:BARVI_10620, wfu:AXE80_06115